NAD(+) biosynthesis in Brachyspira intermedia PWS/A

Class: Cofactor biosynthesis. Proteins placed by automatic annotation (unreviewed entries).

Sub-pathway: nicotinate D-ribonucleotide from nicotinate
Step 1 of 1: nicotinate phosphoribosyltransferase (EC 6.3.4.21). Genes: pncB (Bint_0431, G0EIY8)
  5-phospho-alpha-D-ribose 1-diphosphate + nicotinate + ATP + H2O = nicotinate beta-D-ribonucleotide + ADP + phosphate + diphosphate [RHEA:36163]

Sub-pathway: deamido-NAD(+) from nicotinate D-ribonucleotide
Step 1 of 1: nicotinate-nucleotide adenylyltransferase (EC 2.7.7.18). Genes: nadD (Bint_1776, G0EJB7)
  nicotinate beta-D-ribonucleotide + ATP + H(+) = deamido-NAD(+) + diphosphate [RHEA:22860]

Sub-pathway: NAD(+) from deamido-NAD(+) (L-Gln route)
Step 1 of 1: NAD(+) synthase (glutamine-hydrolyzing) (EC 6.3.5.1). Genes: nadE (Bint_1485, G0EQK3)
  deamido-NAD(+) + L-glutamine + ATP + H2O = L-glutamate + AMP + diphosphate + NAD(+) + H(+) [RHEA:24384]
